MapMan bin: Cell cycle organisation > cell cycle control > cyclin-dependent regulation > cyclin activities > cyclin (CYCL)
Species: Sorghum bicolor
Database: MapMan bin assignment (PLAZA 5.0)
Identifier: 13.1.1.1.8
Parent bin: Cell cycle organisation > cell cycle control > cyclin-dependent regulation > cyclin activities

Genes assigned to this bin (1):
- LOC110434873 (cyclin-L1-1)
